Organism: Polyangium aurulentum SDU3-1, genome GCF_005144635.2 (Myxococcota); 7 of 8 orthologous groups of one pathway present.

- CysN, Sulfate adenylyltransferase large subunit (COG2895; EC 2.7.7.4): E8A73_RS16835 (WP_136920488.1, 639 aa)
- MET3, Sulfate adenylyltransferase small subunit (COG2046; EC 2.7.7.4): E8A73_RS24200 (WP_136923178.1, 557 aa)
- CysC, Adenylylsulfate kinase (COG0529; EC 2.7.1.25): E8A73_RS16835 (WP_136920488.1, 639 aa), E8A73_RS19725 (WP_136919327.1, 166 aa), E8A73_RS24200 (WP_136923178.1, 557 aa)
- CysH, Phosphoadenylyl sulfate (PAPS) reductase (COG0175; EC 1.8.4.8): E8A73_RS12665 (WP_136925439.1, 261 aa), E8A73_RS13475 (WP_136921322.1, 271 aa), E8A73_RS16830 (WP_136920489.1, 303 aa)
- CysI, Sulfite reductase beta subunit (hemoprotein) (COG0155; EC 1.8.1.2): E8A73_RS06840 (WP_136923437.1, 553 aa)
- CysE, Serine acetyltransferase (COG1045; EC 2.3.1.30): E8A73_RS18870 (WP_275976901.1, 231 aa), E8A73_RS25020 (WP_206080832.1, 318 aa)
- CysK, Cysteine synthase (COG0031; EC 2.5.1.47): E8A73_RS13655 (WP_206080755.1, 310 aa), E8A73_RS17700 (WP_136920337.1, 461 aa), E8A73_RS24210 (WP_136923176.1, 316 aa), E8A73_RS24230 (WP_136923172.1, 323 aa), E8A73_RS25025 (WP_136923027.1, 328 aa), E8A73_RS30560 (WP_136918050.1, 307 aa), E8A73_RS45820 (WP_136921774.1, 325 aa)
Not found in this genome: CysJ (COG0369)

Pathway or system: Cysteine biosynthesis.
